Exopolysaccharide biosynthesis - Anaerostipes caccae
KEGG pathway acac00543
Organism: Anaerostipes caccae (Prokaryotes > Bacteria > Clostridia > Anaerostipes)
Genes are placed on KEGG's reference pathway by orthology. The organism may not use every step.
Class: Metabolism > Glycan biosynthesis and metabolism

[Genes]
- cysE (EYQ97_06065): serine O-acetyltransferase [K00640; EC 2.3.1.30]
